A KEGG organism pathway
Organism: Labrus mixtus (cuckoo wrasse) (Eukaryotes > Animals > Fishes > other Teleostei)
Genes are placed on KEGG's reference pathway by orthology. The organism may not use every step.

## Reactions
- Morphine (BAN) => Morphine-3-glucuronide. Morphine + UDP-glucuronate <=> Morphine-3-glucuronide + UDP (R08262, EC 2.4.1.17). Catalysed by glucuronosyltransferase: 132955050, 132958057, 132958058, 132972651, 132974747, 132974748, 132974749, 132975059, 132975071, 132975080, 132975089, 132978781, 132986983, 132986986, ugt5d1 (132987983), 132987984.
- Morphine (BAN) => Morphine-6-glucuronide. Morphine + UDP-glucuronate <=> Morphine-6-glucuronide + UDP (R08263, EC 2.4.1.17). Catalysed by glucuronosyltransferase: 132955050, 132958057, 132958058, 132972651, 132974747, 132974748, 132974749, 132975059, 132975071, 132975080, 132975089, 132978781, 132986983, 132986986, ugt5d1, 132987984.
- Codeine (USP) => Codeine-6-glucuronide. UDP-glucuronate + Codeine <=> UDP + Codeine-6-glucuronide (R08261, EC 2.4.1.17). Catalysed by glucuronosyltransferase: 132955050, 132958057, 132958058, 132972651, 132974747, 132974748, 132974749, 132975059, 132975071, 132975080, 132975089, 132978781, 132986983, 132986986, ugt5d1, 132987984.
- Tamoxifen (INN) => Tamoxifen N-oxide. Tamoxifen + Oxygen + NADPH + H+ <=> Tamoxifen N-oxide + NADP+ + H2O (R08266, EC 1.14.13.8). Catalysed by dimethylaniline monooxygenase (N-oxide forming) / hypotaurine monooxygenase: 132959131, fmo5 (132959185), 132959201, 132959217, 132959243.
- Aldophosphamide => 4-Glutathionyl cyclophosphamide. Aldophosphamide + Glutathione <=> 4-Glutathionyl cyclophosphamide + H2O (R08280, EC 2.5.1.18). Catalysed by glutathione S-transferase: 132956110, gstt2 (132974292), gstt1a (132974759), gsta.1 (132975223), 132975401, mgst3a (132978906), mgst2 (132982364), 132989917, 132990957, 132991046, mgst3b (132993218); glutathione S-transferase kappa 1: 132983083.
- Aldophosphamide => Alcophosphamide. Aldophosphamide + NADH + H+ <=> Alcophosphamide + NAD+ (R08281, EC 1.1.1.1). Catalysed by S-(hydroxymethyl)glutathione dehydrogenase / alcohol dehydrogenase: 132981642, adh5 (132981643), 132992950, 132993701, 132993702.
- Aldophosphamide => Carboxyphosphamide. Aldophosphamide + NAD+ + H2O <=> Carboxyphosphamide + NADH + H+ (R08282, EC 1.2.1.5). Catalysed by aldehyde dehydrogenase (NAD(P)+): aldh3b1 (132954005), aldh3b4 (132974980).
- Aldophosphamide => Carboxyphosphamide. Aldophosphamide + NADP+ + H2O <=> Carboxyphosphamide + NADPH + H+ (R08283, EC 1.2.1.5). Catalysed by aldehyde dehydrogenase (NAD(P)+): aldh3b1, aldh3b4.
- 2-Phenyl-1,3-propanediol monocarbamate => 3-Carbamoyl-2-phenylpropionaldehyde. 2-Phenyl-1,3-propanediol monocarbamate + NAD+ <=> 3-Carbamoyl-2-phenylpropionaldehyde + NADH + H+ (R08306, EC 1.1.1.1). Catalysed by S-(hydroxymethyl)glutathione dehydrogenase / alcohol dehydrogenase: 132981642, adh5, 132992950, 132993701, 132993702.
- 3-Carbamoyl-2-phenylpropionaldehyde => 3-Carbamoyl-2-phenylpropionic acid. 3-Carbamoyl-2-phenylpropionaldehyde + NAD+ + H2O <=> 3-Carbamoyl-2-phenylpropionic acid + NADH + H+ (R08307, EC 1.2.1.5). Catalysed by aldehyde dehydrogenase (NAD(P)+): aldh3b1, aldh3b4.
- 4-Hydroxy-5-phenyltetrahydro-1,3-oxazin-2-one => 5-Phenyl-1,3-oxazinane-2,4-dione. 4-Hydroxy-5-phenyltetrahydro-1,3-oxazin-2-one + NAD+ <=> 5-Phenyl-1,3-oxazinane-2,4-dione + NADH + H+ (R08310, EC 1.1.1.1). Catalysed by S-(hydroxymethyl)glutathione dehydrogenase / alcohol dehydrogenase: 132981642, adh5, 132992950, 132993701, 132993702.
- Didemethylcitalopram => Citalopram aldehyde. Didemethylcitalopram + H2O + Oxygen <=> Citalopram aldehyde + Ammonia + Hydrogen peroxide (R08348, EC 1.4.3.4). Catalysed by monoamine oxidase: maoa (132986911), si:ch211-127i16.2 (132992578).
- Citalopram aldehyde => Citalopram propionic acid. Citalopram aldehyde + H2O + Oxygen <=> Citalopram propionic acid + Hydrogen peroxide (R08349, EC 1.2.3.1). Catalysed by aldehyde oxidase: aox6 (132959664).
- Demethylcitalopram => Citalopram aldehyde. Demethylcitalopram + Oxygen + H2O <=> Citalopram aldehyde + Methylamine + Hydrogen peroxide (R08347, EC 1.4.3.4). Catalysed by monoamine oxidase: maoa, si:ch211-127i16.2.
- Citalopram (USP/INN) => Citalopram aldehyde. Citalopram + Oxygen + H2O <=> Citalopram aldehyde + Dimethylamine + Hydrogen peroxide (R08346, EC 1.4.3.4). Catalysed by monoamine oxidase: maoa, si:ch211-127i16.2.

This pathway is Drug metabolism - cytochrome P450 - Labrus mixtus (cuckoo wrasse).
KEGG pathway lmix00982
Class: Metabolism > Xenobiotics biodegradation and metabolism
